# Protein biosynthesis > organelle translation machineries > plastidial ribosome > large subunit proteome > psRPL14 component

Organism: Arabidopsis thaliana
Source: MapMan bin assignment (Mercator4 X4, Ensembl Plants 39)

Genes assigned to this bin (1):
- rpl14 (ribosomal protein L14)

Identifier: 17.6.2.1.12
Parent bin: Protein biosynthesis > organelle translation machineries > plastidial ribosome > large subunit proteome
